Ubiquinone and other terpenoid-quinone biosynthesis - Corynebacterium heidelbergense
KEGG pathway chei00130
Organism: Corynebacterium heidelbergense (Prokaryotes > Bacteria > Actinomycetota > Corynebacterium)
Genes are placed on KEGG's reference pathway by orthology. The organism may not use every step.
Class: Metabolism > Metabolism of cofactors and vitamins

Ubiquinone (UQ), also called coenzyme Q, and plastoquinone (PQ) are electron carriers in oxidative phosphorylation and photosynthesis, respectively. The quinoid nucleus of ubiquinone is derived from the shikimate pathway; 4-hydroxybenzoate is directly formed from chorismate in bacteria, while it can be formed from either chorismate or tyrosine in yeast. The following biosynthesis of terpenoid moiety involves reactions of prenylation, decarboxylation, and three hydroxylations alternating with three methylations. The order of these reactions are somewhat different between bacteria and yeast. Phylloquinone (vitamin K1), menaquinone (vitamin K2), and tocopherol (vitamin E) are fat-soluble vitamins. Phylloquinone is a compound present in all photosynthetic plants serving as a cofactor for photosystem I-mediated electron transport. Menaquinone is an obligatory component of the electron-transfer pathway in bacteria.

Menaquinone biosynthesis, chorismate (+ polyprenyl-PP) => menaquinol (module M00116, partly present)
1. Chorismate <=> Isochorismate (R01717, EC 5.4.4.2). Catalysed by isochorismate synthase: dhbC (CHEID_06495).
2. Isochorismate => 2-Succinyl-5-enolpyruvyl-6-hydroxy-3-cyclohexene-1-carboxylate. Isochorismate + 2-Oxoglutarate <=> 2-Succinyl-5-enolpyruvyl-6-hydroxy-3-cyclohexene-1-carboxylate + CO2 (R08165, EC 2.2.1.9). Catalysed by 2-succinyl-5-enolpyruvyl-6-hydroxy-3-cyclohexene-1-carboxylate synthase: menD (CHEID_09215).
3. 2-Succinyl-5-enolpyruvyl-6-hydroxy-3-cyclohexene-1-carboxylate => (1R,6R)-6-Hydroxy-2-succinylcyclohexa-2,4-diene-1-carboxylate. Reaction R08166. No gene is listed for this step.
4. (1R,6R)-6-Hydroxy-2-succinylcyclohexa-2,4-diene-1-carboxylate => 2-Succinylbenzoate. 2-Succinylbenzoate + H2O <=> (1R,6R)-6-Hydroxy-2-succinylcyclohexa-2,4-diene-1-carboxylate (R04031, EC 4.2.1.113). Catalysed by o-succinylbenzoate synthase: CHEID_09220.
5. 2-Succinylbenzoate => 2-Succinylbenzoyl-CoA. ATP + 2-Succinylbenzoate + CoA <=> AMP + Diphosphate + 2-Succinylbenzoyl-CoA (R04030, EC 6.2.1.26). Catalysed by o-succinylbenzoate---CoA ligase: sauT (CHEID_09235).
6. 2-Succinylbenzoyl-CoA <=> 1,4-Dihydroxy-2-naphthoyl-CoA. 2-Succinylbenzoyl-CoA <=> 1,4-Dihydroxy-2-naphthoyl-CoA + H2O (R07263, EC 4.1.3.36). Catalysed by naphthoate synthase: menB (CHEID_09225).
7. 1,4-Dihydroxy-2-naphthoyl-CoA => 1,4-Dihydroxy-2-naphthoate. Reaction R07262. No gene is listed for this step.
8. 1,4-Dihydroxy-2-naphthoate + all-trans-Polyprenyl diphosphate => Demethylmenaquinol. all-trans-Polyprenyl diphosphate + 1,4-Dihydroxy-2-naphthoate <=> Demethylmenaquinol + Diphosphate + CO2 (R10757, EC 2.5.1.74). Catalysed by 1,4-dihydroxy-2-naphthoate polyprenyltransferase: menA (CHEID_09240).
9. Demethylmenaquinol => Menaquinol. Demethylmenaquinol + S-Adenosyl-L-methionine <=> Menaquinol + S-Adenosyl-L-homocysteine (R09736, EC 2.1.1.163). Catalysed by demethylmenaquinone methyltransferase / 2-methoxy-6-polyprenyl-1,4-benzoquinol methylase: ubiE (CHEID_09200).

Further reactions
* 2-Methoxy-6-all-trans-polyprenyl-1,4-benzoquinol => 5-Methoxy-2-methyl-3-(all-trans-polyprenyl)benzene-1,4-diol. S-Adenosyl-L-methionine + 2-Methoxy-6-all-trans-polyprenyl-1,4-benzoquinol <=> S-Adenosyl-L-homocysteine + 5-Methoxy-2-methyl-3-(all-trans-polyprenyl)benzene-1,4-diol (R09737, EC 2.1.1.201). Catalysed by demethylmenaquinone methyltransferase / 2-methoxy-6-polyprenyl-1,4-benzoquinol methylase: ubiE.
* 2-Polyprenyl-6-methoxy-1,4-benzoquinone + S-Adenosyl-L-methionine <=> 2-Polyprenyl-3-methyl-6-methoxy-1,4-benzoquinone + S-Adenosyl-L-homocysteine (R08774). Catalysed by demethylmenaquinone methyltransferase / 2-methoxy-6-polyprenyl-1,4-benzoquinol methylase: ubiE.
